Aminobenzoate degradation in Trabulsiella guamensis ATCC 49490
Subsystem of AGORA2 Trabulsiella guamensis ATCC 49490, a genome-scale metabolic model of Trabulsiella guamensis ATCC 49490, version 2.01. It holds 3 reactions and 4 genes.

reaction | equation | compartment | EC | gene rule | PMID
4 hydroxybenzoate carboxy lyase phenol forming | 4-hydroxybenzoate + proton ⇌ Carbon dioxide + Phenol | cytosol | - | g.244739.CDS.2237 | -
4-Nitrophenyl phosphate phosphohydrolase | 4-nitrophenyl phosphate(2-) + Water → proton + hydrogenphosphate + 4-Hydroxynitrobenzene, p-Nitrophenol | cytosol | 3.1.3.1, 3.1.3.2, 3.1.3.41 | g.244739.CDS.1336 | -
Acylamide aminohydrolase | Benzamide + Water → benzoate + Ammonium | cytosol | 3.5.1.4 | g.244739.CDS.1322 or g.244739.CDS.3250 | -